ABC transporters - Methylobacterium durans
KEGG pathway mets02010
Organism: Methylobacterium durans (Prokaryotes > Bacteria > Alphaproteobacteria > Methylobacterium)
The steps and any description are KEGG's general ones. This genome's genes are matched to them by orthology.
Class: Environmental Information Processing > Membrane transport

Interactions and regulation (reference wiring, genes placed by orthology)
  Sulfate/Thiosulfate is linked to the complex of DK389_29125 [cysA]/DK389_11995 [cysA] + cysW + cysT (relation type not given).
  Orthophosphate is linked to the complex of DK389_13430 [pstB] + pstA + pstC + DK389_13415 [pstS] (relation type not given).
  Tungstate is linked to the complex of DK389_17790 [tupC] + DK389_17795 [tupB] + DK389_17785 [tupA] (relation type not given).
  Nitrate/Nitrite/Cyanate is linked to the complex of DK389_18555 [nrtC] + ntrB (relation type not given).
  Capsular polysaccharide is linked to the complex of DK389_12165 [kpsM] + DK389_15840 [kpsT] + DK389_15835 [kpsE]/DK389_18915 [kpsE] (relation type not given).
  Alkanesulfonate is linked to the complex of DK389_31125 [ssuB] group (DK389_31125 [ssuB], DK389_10775 [ssuB], DK389_30185 [ssuB], DK389_27710 [ssuB], DK389_23550 [ssuB], DK389_05935 [ssuB]) + DK389_30180 [ssuC] group (DK389_30180 [ssuC], DK389_31120 [ssuC], DK389_10770 [ssuC], DK389_27705 [ssuC], DK389_23555 [ssuC], DK389_05940 [ssuC]) + DK389_31110 [ssuA] group (DK389_31110 [ssuA], DK389_31115 [ssuA], DK389_10765 [ssuA], DK389_27685 [ssuA], DK389_05925 [ssuA], DK389_27700 [ssuA], DK389_30175 [ssuA], DK389_23560 [ssuA], DK389_05945 [ssuA]) (relation type not given).
  L-Glutamate/L-Aspartate is linked to the complex of DK389_04775 [gltL] + DK389_04765 [gltJ] + DK389_04770 [gltK] + DK389_04760 [gltI] (relation type not given).
  Fe3+ is linked to the complex of DK389_07215 [afuC] + DK389_07205 [afuB] + DK389_05085 [afuA]/DK389_27555 [afuA]/DK389_07210 [afuA] (relation type not given).
  Molybdate is linked to the complex of modC + DK389_07420 [modB] (relation type not given).
  Lipoprotein is linked to DK389_14325 [lolC_E_F] (relation type not given).
  Putrescine is linked to the complex of DK389_21920 [potI] + DK389_21910 [potG] + DK389_30165 [potF] + DK389_21915 [potH] (relation type not given).
  Lipopolysaccharide is linked to the complex of lptB + lptG + lptF (relation type not given).
  Heme is linked to the complex of ccmA + ccmB + DK389_30730 [ccmC] (relation type not given).
  Betaine/Choline/L-Proline is linked to the complex of DK389_10190 [opuA] + DK389_01305 [opuBD] + DK389_01310 [opuC] (relation type not given).
  L-Valine/L-Leucine/L-Isoleucine is linked to the complex of DK389_07015 [livF] + DK389_14780 [livG]/DK389_07020 [livG] + DK389_07025 [livM] + DK389_07030 [livH]/DK389_14785 [livH] + DK389_22475 [livK] group (DK389_22475 [livK], DK389_07005 [livK], DK389_29630 [livK], DK389_14365 [livK]) (relation type not given).
  Urea is linked to the complex of urtE + urtD + urtC + urtB + urtA (relation type not given).
  Oligopeptide is linked to the complex of DK389_21865 [oppC] + DK389_21875 [oppA] (relation type not given).
  Dipeptide/Heme/5-Aminolevulinate is linked to DK389_11890 [dppA] (relation type not given).
  Phospholipid is linked to the complex of DK389_01810 [mlaF] + DK389_19220 [mlaC] + DK389_01815 [mlaD] (relation type not given).

Genes
  DK389_11980: sulfate transporter subunit [K23163]
  cysT (DK389_11985): sulfate ABC transporter permease subunit CysT [K02046]
  cysW (DK389_11990): sulfate ABC transporter permease subunit CysW [K02047]
  DK389_29125: sulfate ABC transporter ATP-binding protein [K02045; EC 7.3.2.3]
  DK389_11995: sulfate ABC transporter ATP-binding protein [K02045; EC 7.3.2.3]
  DK389_17785: tungsten ABC transporter substrate-binding protein [K05772]
  DK389_17795: ABC transporter permease [K05773]
  DK389_17790: ABC transporter ATP-binding protein [K06857; EC 7.3.2.6]
  ntrB (DK389_18560): nitrate ABC transporter, permease protein [K15577]
  DK389_18555: nitrate ABC transporter ATP-binding protein [K15578; EC 7.3.2.4]
  DK389_31110: sulfonate ABC transporter substrate-binding protein [K15553]
  DK389_31115: sulfonate ABC transporter substrate-binding protein [K15553]
  DK389_10765: aliphatic sulfonates ABC transporter substrate-binding protein [K15553]
  DK389_27685: aliphatic sulfonates ABC transporter substrate-binding protein [K15553]
  DK389_05925: aliphatic sulfonate ABC transporter substrate-binding protein [K15553]
  DK389_27700: ABC transporter substrate-binding protein [K15553]
  DK389_30175: nitrate ABC transporter substrate-binding protein [K15553]
  DK389_23560: ABC transporter substrate-binding protein [K15553]
  DK389_05945: nitrate ABC transporter substrate-binding protein [K15553]
  DK389_30180: nitrate ABC transporter permease [K15554]
  DK389_31120: ABC transporter permease [K15554]
  DK389_10770: ABC transporter permease [K15554]
  DK389_27705: ABC transporter permease [K15554]
  DK389_23555: ABC transporter permease [K15554]
  DK389_05940: ABC transporter permease [K15554]
  DK389_31125: aliphatic sulfonate ABC transporter ATP-binding protein [K15555; EC 7.6.2.14]
  DK389_10775: nitrate/sulfonate/bicarbonate ABC transporter ATP-binding protein [K15555; EC 7.6.2.14]
  DK389_30185: ABC transporter [K15555; EC 7.6.2.14]
  DK389_27710: ABC transporter [K15555; EC 7.6.2.14]
  DK389_23550: sulfonate ABC transporter ATP-binding protein [K15555; EC 7.6.2.14]
  DK389_05935: sulfonate ABC transporter ATP-binding protein [K15555; EC 7.6.2.14]
  DK389_07420: molybdate ABC transporter permease subunit [K02018]
  modC (DK389_07425): molybdenum ABC transporter ATP-binding protein [K02017; EC 7.3.2.5]
  DK389_05085: putative 2-aminoethylphosphonate ABC transporter substrate-binding protein [K02012]
  DK389_27555: putative 2-aminoethylphosphonate ABC transporter substrate-binding protein [K02012]
  DK389_07210: iron ABC transporter substrate-binding protein [K02012]
  DK389_07205: iron ABC transporter permease [K02011]
  DK389_07215: ABC transporter ATP-binding protein [K02010; EC 7.2.2.7]
  DK389_30165: spermidine/putrescine ABC transporter substrate-binding protein PotF [K11073]
  DK389_21920: putrescine ABC transporter permease PotI [K11074]
  DK389_21915: putrescine ABC transporter permease PotH [K11075]
  DK389_21910: polyamine ABC transporter ATP-binding protein [K11076; EC 7.6.2.16]
  DK389_01310: ABC transporter substrate-binding protein [K05845]
  DK389_01305: hypothetical protein [K05846]
  DK389_10190: glycine/betaine ABC transporter [K05847; EC 7.6.2.9]
  DK389_19220: toluene tolerance protein [K07323]
  DK389_01815: MCE family protein [K02067]
  DK389_01810: ABC transporter ATP-binding protein [K02065]
  DK389_13415: phosphate ABC transporter substrate-binding protein PstS [K02040]
  pstC (DK389_13420): phosphate ABC transporter permease subunit PstC [K02037]
  pstA (DK389_13425): phosphate ABC transporter permease PtsA [K02038]
  DK389_13430: phosphate ABC transporter ATP-binding protein [K02036; EC 7.3.2.1]
  DK389_04760: amino acid ABC transporter substrate-binding protein [K10001]
  DK389_04770: amino acid ABC transporter permease [K10002]
  DK389_04765: glutamate ABC transporter permease [K10003]
  DK389_04775: amino acid ABC transporter ATP-binding protein [K10004; EC 7.4.2.1]
  DK389_22475: ABC transporter permease [K01999]
  DK389_07005: branched chain amino acid ABC transporter substrate-binding protein [K01999]
  DK389_29630: branched chain amino acid ABC transporter substrate-binding protein [K01999]
  DK389_14365: branched chain amino acid ABC transporter substrate-binding protein [K01999]
  DK389_07030: branched-chain amino acid ABC transporter permease LivH [K01997]
  DK389_14785: branched-chain amino acid ABC transporter permease [K01997]
  DK389_14780: ABC transporter [K01995]
  DK389_07025: branched-chain amino acid ABC transporter permease [K01998]
  DK389_07020: ABC transporter ATP-binding protein [K01995]
  DK389_07015: ABC transporter ATP-binding protein [K01996]
  urtA (DK389_23985): urea ABC transporter substrate-binding protein [K11959]
  urtB (DK389_23990): urea ABC transporter permease subunit UrtB [K11960]
  urtC (DK389_23995): urea ABC transporter permease subunit UrtC [K11961]
  urtD (DK389_24000): urea ABC transporter ATP-binding protein UrtD [K11962]
  urtE (DK389_24005): urea ABC transporter ATP-binding subunit UrtE [K11963]
  DK389_21875: ABC transporter substrate-binding protein [K15580]
  DK389_21865: peptide ABC transporter permease [K15582]
  DK389_11890: ABC transporter substrate-binding protein [K12368]
  DK389_00780: hypothetical protein [K13893]
  DK389_00785: microcin ABC transporter permease [K13894]
  DK389_10635: peptide ABC transporter permease [K13895]
  DK389_15640: microcin ABC transporter ATP-binding protein [K13896]
  DK389_15835: capsule biosynthesis protein [K10107]
  DK389_18915: capsule biosynthesis protein [K10107]
  DK389_12165: ABC transporter [K09688]
  DK389_15840: ABC transporter ATP-binding protein [K09689; EC 7.6.2.12]
  DK389_14325: lipoprotein-releasing ABC transporter permease subunit [K09808]
  ccmD (DK389_30735): heme exporter protein CcmD [K02196]
  DK389_30730: heme transporter HemC [K02195]
  ccmB (DK389_30725): heme exporter protein CcmB [K02194]
  ccmA (DK389_30720): heme ABC exporter ATP-binding protein CcmA [K02193; EC 7.6.2.5]
  lptF (DK389_17445): LPS export ABC transporter permease LptF [K07091]
  lptG (DK389_17440): LPS export ABC transporter permease LptG [K11720]
  lptB (DK389_11475): LPS export ABC transporter ATP-binding protein [K06861; EC 7.5.2.5]
  DK389_11505: ABC transporter permease [K09811]
  ftsE (DK389_11510): cell division ATP-binding protein FtsE [K09812]
  DK389_31570: ABC transporter permease [K11085; EC 7.5.2.6]
  DK389_06020: ABC transporter ATP-binding protein [K11004]
  DK389_07560: ABC transporter [K13409]
  DK389_03495: metal ABC transporter permease [K24821]
  DK389_00615: multidrug ABC transporter ATP-binding protein [K18893]
  DK389_31390: type I secretion system permease/ATPase [K12536]
  DK389_05260: type I secretion system permease/ATPase [K12536]
  DK389_06915: type I secretion system permease/ATPase [K12536]
  DK389_06895: type I secretion system permease/ATPase [K12536]
  DK389_17680: ABC transporter [K02471]
